Pathway: Nucleocytoplasmic transport - Labeo rohita (rohu)
KEGG pathway lroh03013
Organism: Labeo rohita (rohu) (Eukaryotes > Animals > Fishes > Cypriniformes)
Genes are placed on KEGG's reference pathway by orthology. The organism may not use every step.
Class: Genetic Information Processing > Translation

## Genes
eef1a2 (127155017): elongation factor 1-alpha 2 [K03231]
eef1a1l3 (127155678): elongation factor 1-alpha-like [K03231]
eef1a1b (127168716): LOW QUALITY PROTEIN: elongation factor 1-alpha 1b [K03231]
eef1a1a (127175003): elongation factor 1-alpha 1a [K03231]
127182414: elongation factor 1-alpha [K03231]
127182415: elongation factor 1-alpha-like [K03231]
senp2 (127166954): sentrin-specific protease 2 isoform X1 [K03345; EC 3.4.22.68]
nmd3 (127177682): 60S ribosomal export protein NMD3 [K07562]
ran (127176441): GTP-binding nuclear protein Ran [K07936]
tpra (127179893): nucleoprotein TPR [K09291]
tprb (127182684): nucleoprotein TPR [K09291]
ube2ib (127155912): ubiquitin-conjugating enzyme E2 I [K10577]
ube2ia (127162814): ubiquitin-conjugating enzyme E2 I [K10577]
127170811: ubiquitin-conjugating enzyme E2 I [K10577]
sumo2b (127163428): small ubiquitin-related modifier 2 [K12160]
sumo1 (127166636): small ubiquitin-related modifier 1 [K12160]
sumo3a (127166950): small ubiquitin-related modifier 3-like [K12160]
sumo2a (127167466): small ubiquitin like modifier 2a [K12160]
sumo3b (127171389): LOW QUALITY PROTEIN: small ubiquitin-related modifier 3 [K12160]
ranbp2 (127171170): E3 SUMO-protein ligase RanBP2 [K12172; EC 2.3.2.-]
127171171: E3 SUMO-protein ligase RanBP2 [K12172; EC 2.3.2.-]
ddx39b (127181778): DEAD (Asp-Glu-Ala-Asp) box polypeptide 39B [K12812; EC 5.6.2.7]
acin1b (127167998): apoptotic chromatin condensation inducer 1b [K12875]
acin1a (127176132): apoptotic chromatin condensation inducer in the nucleus isoform X1 [K12875]
rbm8a (127179148): RNA-binding protein 8A [K12876]
magoh (127169724): protein mago nashi homolog [K12877]
thoc1 (127180166): THO complex subunit 1 [K12878]
thoc2 (127176165): THO complex subunit 2 isoform X1 [K12879]
thoc3 (127176233): LOW QUALITY PROTEIN: THO complex subunit 3 [K12880]
alyref (127163204): THO complex subunit 4 isoform X1 [K12881]
ncbp1 (127176602): nuclear cap-binding protein subunit 1 [K12882]
ncbp2 (127153226): nuclear cap-binding protein subunit 2 [K12883]
eif4a3 (127173448): eukaryotic initiation factor 4A-III [K13025; EC 5.6.2.7]
pnn (127179509): pinin [K13114]
snupn (127156260): snurportin-1 isoform X1 [K13151]
srrm1 (127179533): serine\/arginine repetitive matrix protein 1 isoform X1 [K13171]
thoc5 (127156453): THO complex subunit 5 homolog isoform X1 [K13174]
thoc6 (127163530): THO complex subunit 6 homolog [K13175]
thoc7 (127172751): THO complex subunit 7 homolog [K13176]
sec13 (127154203): protein SEC13 homolog [K14004]
nxf1b (127152291): nuclear RNA export factor [K14284]
nxf1a (127176012): nuclear RNA export factor [K14284]
nxt2 (127176085): NTF2-related export protein 1/2 [K14285]
xpot (127163960): exportin-T [K14288]
127175575: exportin-5 [K14289]
xpo1a (127168276): exportin-1 [K14290]
xpo1b (127179421): exportin-1 [K14290]
phax (127162565): phosphorylated adapter RNA export protein [K14291]
kpnb1 (127161510): importin subunit beta-1 [K14293]
pym1 (127169139): partner of Y14 and mago [K14294]
nup50 (127164036): nuclear pore complex protein Nup50 [K14295]
nup153 (127181290): nuclear pore complex protein Nup153 [K14296]
nup98 (127152287): nuclear pore complex protein Nup98-Nup96 [K14297]
rae1 (127167316): mRNA export factor [K14298]
127178521: nucleoporin SEH1-like [K14299]
seh1l (127182383): nucleoporin SEH1 isoform X1 [K14299]
nup133 (127156474): nuclear pore complex protein Nup133 [K14300]
nup107 (127164484): nuclear pore complex protein Nup107 [K14301]
nup37 (127163862): nuclear pore complex protein Nup37 [K14302]
nup160 (127156880): nuclear pore complex protein Nup160 [K14303]
nup85 (127163387): nuclear pore complex protein Nup85 [K14304]
nup43 (127161780): nuclear pore complex protein Nup43 [K14305]
nup62l (127176471): nuclear pore complex protein Nup62 [K14306]
nup58 (127155905): nucleoporin p58/p45 [K14307]
nup54 (127162123): nuclear pore complex protein Nup54 [K14308]
nup93 (127180917): nuclear pore complex protein Nup93 [K14309]
nup205 (127180962): nuclear pore complex protein Nup205 [K14310]
nup188 (127152746): nuclear pore complex protein Nup188 [K14311]
nup155 (127172331): nuclear pore complex protein Nup155 [K14312]
nup35 (127170472): nuclear pore complex protein Nup53 [K14313]
nup210 (127154864): nuclear pore complex protein Nup210 [K14314]
127178611: nuclear pore complex protein Nup210 [K14314]
ndc1 (127152107): nucleoporin NDC1 [K14315]
pom121 (127171842): nuclear pore complex protein Nup121 [K14316]
nup214 (127165433): nuclear pore complex protein Nup214 [K14317]
nup88 (127164756): nuclear pore complex protein Nup88 [K14318]
rangap1a (127162864): Ran GTPase-activating protein 1 [K14319]
rangap1b (127174531): Ran GTPase-activating protein 1 [K14319]
aaas (127171358): aladin [K14320]
nup42 (127181351): nucleoporin-like protein 2 [K14321]
casc3 (127158571): protein CASC3 [K14323]
sap18 (127170596): histone deacetylase complex subunit SAP18 [K14324]
rnps1 (127157429): RNA-binding protein with serine-rich domain 1 [K14325]
upf1 (127175766): regulator of nonsense transcripts 1 [K14326; EC 5.6.2.5, 5.6.2.3]
upf2 (127164010): regulator of nonsense transcripts 2 [K14327]
upf3a (127170714): regulator of nonsense transcripts 3 [K14328]
upf3b (127176502): regulator of nonsense transcripts 3 [K14328]
kpna5 (127178499): importin subunit alpha-6/7 [K15042]
kpna6 (127181821): importin subunit alpha-6/7 [K15042]
kpna2 (127163559): importin subunit alpha-1/8 [K15043]
kpna7 (127172075): importin subunit alpha-1/8 [K15043]
tnpo3 (127163900): transportin-3 [K15436]
cse1l (127173353): exportin-2 (importin alpha re-exporter) [K18423]
xpo7 (127171550): exportin-7 [K18460]
ddx19a (127155075): ATP-dependent RNA helicase DDX19/DBP5 [K18655; EC 5.6.2.7]
ddx19b (127173309): ATP-dependent RNA helicase DDX19/DBP5 [K18655; EC 5.6.2.7]
gle1 (127170269): nucleoporin GLE1 [K18723]
tnpo2a (127162974): transportin-2 [K18727]
tnpo2b (127167418): transportin-2 [K18727]
tnpo1 (127165166): transportin-1 [K18752]
ipo8 (127164510): importin-8 [K18755]
ipo4 (127156056): importin-4 [K20221]
ipo5 (127162070): importin-5 [K20222]
ipo7 (127167990): importin-7 [K20223]
ipo9 (127173013): importin-9 [K20224]
tmem33 (127176542): LOW QUALITY PROTEIN: transmembrane protein 33 [K20724]
kpna3 (127165756): importin subunit alpha-4/3 [K23583]
kpna4 (127177286): importin subunit alpha-4/3 [K23583]
kpna1 (127155667): importin subunit alpha-5 [K23940]
ahctf1 (127179474): protein ELYS [K25129]
ipo11 (127169810): importin-11 [K25201]
xpo4 (127171115): exportin-4 [K25203]
xpo6 (127162657): exportin-6 [K25204]
